Protoporphyrin-IX biosynthesis in Halomonas huangheensis

Class: Porphyrin-containing compound metabolism. Proteins placed by automatic annotation (unreviewed entries).

Sub-pathway: 5-aminolevulinate from L-glutamyl-tRNA(Glu)
Step 1 of 2: glutamyl-tRNA reductase (EC 1.2.1.70). Genes: hemA (BJB45_17500, W1NCX2)
  (S)-4-amino-5-oxopentanoate + tRNA(Glu) + NADP(+) = L-glutamyl-tRNA(Glu) + NADPH + H(+) [RHEA:12344]
Step 2 of 2: glutamate-1-semialdehyde 2,1-aminomutase (EC 5.4.3.8). Genes: hemL (BJB45_20530, W1N5X6)
  (S)-4-amino-5-oxopentanoate = 5-aminolevulinate [RHEA:14265]

Sub-pathway: coproporphyrinogen-III from 5-aminolevulinate
Step 1 of 4: porphobilinogen synthase (EC 4.2.1.24). Genes: BJB45_01430 (W1N2V8)
  2 5-aminolevulinate = porphobilinogen + 2 H2O + H(+) [RHEA:24064]
Step 2 of 4: hydroxymethylbilane synthase (EC 2.5.1.61). Genes: hemC (BJB45_15130, W1N6T7)
  4 porphobilinogen + H2O = hydroxymethylbilane + 4 NH4(+) [RHEA:13185]
Step 3 of 4: uroporphyrinogen-III synthase (EC 4.2.1.75). Genes: BJB45_15125 (W1N6N7)
  hydroxymethylbilane = uroporphyrinogen III + H2O [RHEA:18965]
Step 4 of 4: uroporphyrinogen decarboxylase (EC 4.1.1.37). Genes: hemE (BJB45_21150, W1NDA6)
  uroporphyrinogen III + 4 H(+) = coproporphyrinogen III + 4 CO2 [RHEA:19865]

Sub-pathway: protoporphyrinogen-IX from coproporphyrinogen-III (AdoMet route)
Step 1 of 1: coproporphyrinogen dehydrogenase (EC 1.3.98.3). Genes: BJB45_19425 (W1N5G7)
  coproporphyrinogen III + 2 S-adenosyl-L-methionine = protoporphyrinogen IX + 2 5'-deoxyadenosine + 2 L-methionine + 2 CO2 [RHEA:15425]

Sub-pathway: protoporphyrinogen-IX from coproporphyrinogen-III (O2 route)
Step 1 of 1: coproporphyrinogen oxidase (EC 1.3.3.3). Genes: hemF (BJB45_10630, W1NA94)
  coproporphyrinogen III + O2 + 2 H(+) = protoporphyrinogen IX + 2 CO2 + 2 H2O [RHEA:18257]

Sub-pathway: protoporphyrin-IX from protoporphyrinogen-IX
Step 1 of 1. Genes: BJB45_20520 (W1N7U7)
  protoporphyrinogen IX + 3 A = protoporphyrin IX + 3 AH2 [RHEA:62000]
